Organism: Corynebacterium flavescens. Proteins placed by automatic annotation (unreviewed entries).

Sub-pathway: L-histidine from 5-phospho-alpha-D-ribose 1-diphosphate
Step 1 of 9: ATP phosphoribosyltransferase (EC 2.4.2.17). Genes: hisG (CFLV_06390, A0A1L7CLY5)
  1-(5-phospho-beta-D-ribosyl)-ATP + diphosphate = 5-phospho-alpha-D-ribose 1-diphosphate + ATP [RHEA:18473]
Step 2 of 9: phosphoribosyl-ATP diphosphatase (EC 3.6.1.31). Genes: hisE (CFLV_06395, A0A1L7CLX4)
  1-(5-phospho-beta-D-ribosyl)-ATP + H2O = 1-(5-phospho-beta-D-ribosyl)-5'-AMP + diphosphate + H(+) [RHEA:22828]
Step 3 of 9: phosphoribosyl-AMP cyclohydrolase (EC 3.5.4.19); phosphoribosyl-ATP diphosphatase (EC 3.6.1.31). Genes: hisI (CFLV_08005, A0A1L7CMU2)
  1-(5-phospho-beta-D-ribosyl)-5'-AMP + H2O = 1-(5-phospho-beta-D-ribosyl)-5-[(5-phospho-beta-D-ribosylamino)methylideneamino]imidazole-4-carboxamide [RHEA:20049]
  1-(5-phospho-beta-D-ribosyl)-ATP + H2O = 1-(5-phospho-beta-D-ribosyl)-5'-AMP + diphosphate + H(+) [RHEA:22828]
Step 4 of 9: 1-(5-phosphoribosyl)-5-[(5-phosphoribosylamino)methylideneamino]imidazole-4-carboxamide isomerase (EC 5.3.1.16). Genes: hisA (CFLV_08020, A0A1L7CMR9)
  1-(5-phospho-beta-D-ribosyl)-5-[(5-phospho-beta-D-ribosylamino)methylideneamino]imidazole-4-carboxamide = 5-[(5-phospho-1-deoxy-D-ribulos-1-ylimino)methylamino]-1-(5-phospho-beta-D-ribosyl)imidazole-4-carboxamide [RHEA:15469]
Step 5 of 9: imidazole glycerol-phosphate synthase (EC 4.3.2.10). Genes: hisF (CFLV_08010, A0A1L7CMP9)
  5-[(5-phospho-1-deoxy-D-ribulos-1-ylimino)methylamino]-1-(5-phospho-beta-D-ribosyl)imidazole-4-carboxamide + L-glutamine = D-erythro-1-(imidazol-4-yl)glycerol 3-phosphate + 5-amino-1-(5-phospho-beta-D-ribosyl)imidazole-4-carboxamide + L-glutamate + H(+) [RHEA:24793]
Step 5 of 9: imidazole glycerol-phosphate synthase (EC 4.3.2.10); glutaminase (EC 3.5.1.2). Genes: hisH (CFLV_08025, A0A1L7CMW0)
  5-[(5-phospho-1-deoxy-D-ribulos-1-ylimino)methylamino]-1-(5-phospho-beta-D-ribosyl)imidazole-4-carboxamide + L-glutamine = D-erythro-1-(imidazol-4-yl)glycerol 3-phosphate + 5-amino-1-(5-phospho-beta-D-ribosyl)imidazole-4-carboxamide + L-glutamate + H(+) [RHEA:24793]
  L-glutamine + H2O = L-glutamate + NH4(+) [RHEA:15889]
Step 6 of 9: imidazoleglycerol-phosphate dehydratase (EC 4.2.1.19). Genes: hisB (CFLV_08040, A0A1L7CMV4)
  D-erythro-1-(imidazol-4-yl)glycerol 3-phosphate = 3-(imidazol-4-yl)-2-oxopropyl phosphate + H2O [RHEA:11040]
Step 7 of 9: histidinol-phosphate transaminase (EC 2.6.1.9). Genes: hisC (CFLV_08045, A0A1L7CMU3)
  L-histidinol phosphate + 2-oxoglutarate = 3-(imidazol-4-yl)-2-oxopropyl phosphate + L-glutamate [RHEA:23744]
Step 8 of 9: histidinol-phosphatase (EC 3.1.3.15); inositol-phosphate phosphatase (EC 3.1.3.25). Genes: CFLV_03710 (A0A1L7CKI9)
  L-histidinol phosphate + H2O = L-histidinol + phosphate [RHEA:14465]
  a myo-inositol phosphate + H2O = myo-inositol + phosphate [RHEA:24056]
Step 9 of 9: histidinol dehydrogenase (EC 1.1.1.23). Genes: hisD (CFLV_08050, A0A1L7CMT0)
  L-histidinol + 2 NAD(+) + H2O = L-histidine + 2 NADH + 3 H(+) [RHEA:20641]

Pathway: L-histidine biosynthesis (amino-acid biosynthesis) in Corynebacterium flavescens.
